Organism: Magnetospirillum aberrantis SpK. Proteins placed by automatic annotation (unreviewed entries).

Sub-pathway: iminoaspartate from L-aspartate (oxidase route)
Step 1 of 1: L-aspartate oxidase (EC 1.4.3.16). Genes: nadB (G4223_00570, A0A7C9UTE9)
  L-aspartate + O2 = iminosuccinate + H2O2 [RHEA:25876]

Sub-pathway: quinolinate from iminoaspartate
Step 1 of 1: quinolinate synthase (EC 2.5.1.72). Genes: nadA (G4223_00580, A0A7C9UWR8)
  iminosuccinate + dihydroxyacetone phosphate = quinolinate + phosphate + 2 H2O + H(+) [RHEA:25888]

Sub-pathway: nicotinate D-ribonucleotide from quinolinate
Step 1 of 1: nicotinate-nucleotide diphosphorylase (carboxylating) (EC 2.4.2.19). Genes: nadC (G4223_00575, A0A7C9UTW9)
  nicotinate beta-D-ribonucleotide + CO2 + diphosphate = quinolinate + 5-phospho-alpha-D-ribose 1-diphosphate + 2 H(+) [RHEA:12733]

Sub-pathway: deamido-NAD(+) from nicotinate D-ribonucleotide
Step 1 of 1: nicotinate-nucleotide adenylyltransferase (EC 2.7.7.18). Genes: nadD (G4223_11955, A0A7C9QUD6)
  nicotinate beta-D-ribonucleotide + ATP + H(+) = deamido-NAD(+) + diphosphate [RHEA:22860]

Sub-pathway: NAD(+) from deamido-NAD(+) (L-Gln route)
Step 1 of 1: NAD(+) synthase (glutamine-hydrolyzing) (EC 6.3.5.1). Genes: nadE (G4223_10495, A0A7C9QUC2)
  deamido-NAD(+) + L-glutamine + ATP + H2O = L-glutamate + AMP + diphosphate + NAD(+) + H(+) [RHEA:24384]

Pathway: NAD(+) biosynthesis (cofactor biosynthesis) in Magnetospirillum aberrantis SpK.
